MapMan bin: Carbohydrate metabolism > nucleotide sugar biosynthesis > UDP-D-glucuronic acid biosynthesis > myo-inositol oxidation pathway (MIOP) > myo-inositol oxygenase
Species: Setaria italica
Database: MapMan bin assignment (PLAZA 5.0)
Identifier: 3.13.3.2.1
Parent bin: Carbohydrate metabolism > nucleotide sugar biosynthesis > UDP-D-glucuronic acid biosynthesis > myo-inositol oxidation pathway (MIOP)

Genes assigned to this bin (1):
- Seita.4G239800
